Glycerophospholipid metabolism in Azospirillum lipoferum 4B

Class: Membrane lipid metabolism. Proteins placed by automatic annotation (unreviewed entries).

Member: glycerol-3-phosphate dehydrogenase [NAD(P)(+)] (EC 1.1.1.94); glycerol-3-phosphate dehydrogenase (NAD(+)) (EC 1.1.1.8). Genes: gpsA (AZOLI_0257, G7Z2S0)
  sn-glycerol 3-phosphate + NAD(+) = dihydroxyacetone phosphate + NADH + H(+) [RHEA:11092]
  sn-glycerol 3-phosphate + NADP(+) = dihydroxyacetone phosphate + NADPH + H(+) [RHEA:11096]
